# Other types of O-glycan biosynthesis - Sphingomonas sanguinis
KEGG pathway ssag00514
Organism: Sphingomonas sanguinis (Prokaryotes > Bacteria > Alphaproteobacteria > Sphingomonas)
Genes are placed on KEGG's reference pathway by orthology. The organism may not use every step.
Class: Metabolism > Glycan biosynthesis and metabolism

O-linked glycosylation is the attachment of monosaccharides to the hydroxyl groups of amino acids, mostly serine and threonine, and is found in eukaryotes, archaea and bacteria. O-glycans exhibit diverse types of modifications where the innermost monosaccharide is N-acetylgalactosamine (map00512), mannose in mammals (map00515), and others (this map) including N-acetylglucosamine, fucose, glucose, galactose, mannose in yeast and arabinose in plants.

## Reactions
* Dolichyl phosphate D-mannose + [Protein]-L-serine <=> Dolichyl phosphate + G13027 (R07620, EC 2.4.1.109). Catalysed by dolichyl-phosphate-mannose-protein mannosyltransferase: KV697_07280.
